EMBL GEMs Roseinatronobacter thiooxidans ALG1: Riboflavin metabolism
Organism: Roseinatronobacter thiooxidans ALG1
3 reactions and 4 genes.
The model file names no subsystems; reactions are grouped by the subsystem or pathway that their identifiers have in BiGG, VMH, KEGG or MetaCyc, so a group may be only a fragment of its pathway.

- FMN + H2O => Phosphate + Riboflavin in the cytosol. ACP1 FMN (EC 3.1.3.2), encoded by WP_071470935.1.
- GTP + 3 H2O => Formate + 2 H+ + Diphosphate + 2 5 Diamino 6 hydroxy 4 5 phosphoribosylamino pyrimidine in the cytosol. GTP cyclohydrolase II, encoded by WP_071468571.1 or WP_071469431.1.
- H+ + H2O + 2 5 Diamino 6 hydroxy 4 5 phosphoribosylamino pyrimidine => 5-Amino-6-(5'-phosphoribosylamino)uracil + Ammonium in the cytosol. Diaminohydroxyphosphoribosylaminopyrimidine deaminase, encoded by WP_071470298.1.

Genes: WP_071470935.1, WP_071470298.1, WP_071468571.1, WP_071469431.1